Protein biosynthesis > ribosome biogenesis > large ribosomal subunit (LSU) > LSU proteome > component RPL18
Cenchrus purpureus, MapMan bin assignment (PLAZA 5.0)

Identifier: 17.1.2.1.18
Parent bin: Protein biosynthesis > ribosome biogenesis > large ribosomal subunit (LSU) > LSU proteome

Genes assigned to this bin (9):
GWHGAORA005937, GWHGAORA014755, GWHGAORA027494, GWHGAORA039282, GWHGAORA049942, GWHGAORA055889, GWHGAORA055903, GWHGAORA065062, GWHGAORA065414
